Biotin biosynthesis in Clostridium tarantellae

Class: Cofactor biosynthesis. Proteins placed by automatic annotation (unreviewed entries).

Sub-pathway: biotin from 7,8-diaminononanoate
Step 1 of 2: dethiobiotin synthase (EC 6.3.3.3). Genes: bioD (GBZ86_03825, A0A6I1MJJ9)
  (7R,8S)-7,8-diammoniononanoate + CO2 + ATP = (4R,5S)-dethiobiotin + ADP + phosphate + 3 H(+) [RHEA:15805]
  (7R,8S)-8-amino-7-(carboxyamino)nonanoate + ATP = (4R,5S)-dethiobiotin + ADP + phosphate + H(+) [RHEA:63684]
Step 2 of 2: biotin synthase (EC 2.8.1.6). Genes: bioB (GBZ86_03830, A0A6I1MIY3)
  (4R,5S)-dethiobiotin + (sulfur carrier)-SH + 2 reduced [2Fe-2S]-[ferredoxin] + 2 S-adenosyl-L-methionine = (sulfur carrier)-H + biotin + 2 5'-deoxyadenosine + 2 L-methionine + 2 oxidized [2Fe-2S]-[ferredoxin] [RHEA:22060]
